Organism: Salinisphaera hydrothermalis C41B8. Proteins placed by automatic annotation (unreviewed entries).

Sub-pathway: protein N(6)-(lipoyl)lysine from octanoyl-[acyl-carrier-protein]
Step 1 of 2: lipoyl(octanoyl) transferase (EC 2.3.1.181). Genes: lipB (C41B8_10318, A0A084IL32)
  octanoyl-[ACP] + L-lysyl-[protein] = N(6)-octanoyl-L-lysyl-[protein] + holo-[ACP] + H(+) [RHEA:17665]
Step 2 of 2: lipoyl synthase (EC 2.8.1.8). Genes: lipA (C41B8_13240, A0A084IJC9)
  [[Fe-S] cluster scaffold protein carrying a second [4Fe-4S](2+) cluster] + N(6)-octanoyl-L-lysyl-[protein] + 2 oxidized [2Fe-2S]-[ferredoxin] + 2 S-adenosyl-L-methionine + 4 H(+) = [[Fe-S] cluster scaffold protein] + N(6)-[(R)-dihydrolipoyl]-L-lysyl-[protein] + 4 Fe(3+) + 2 hydrogen sulfide + 2 5'-deoxyadenosine + 2 L-methionine + 2 reduced [2Fe-2S]-[ferredoxin] [RHEA:16585]

Pathway: protein lipoylation via endogenous pathway (protein modification) in Salinisphaera hydrothermalis C41B8.
